# Glyoxylate and dicarboxylate metabolism - Diospyros lotus (date-plum)
KEGG pathway dlt00630
Organism: Diospyros lotus (date-plum) (Eukaryotes > Plants > Eudicots > Ebony family)
Projected from a reference pathway through KEGG orthologs, so not all of it need apply to this organism.
Only part of this genome's gene assignments is listed here.
Class: Metabolism > Carbohydrate metabolism

## Glyoxylate cycle (module M00012, complete in this genome)
Step 1: Acetyl-CoA + Oxaloacetate <=> Citrate. Reaction R00351.
Step 2: Citrate <=> cis-Aconitate. Citrate <=> cis-Aconitate + H2O (R01325, EC 4.2.1.3). Catalysed by aconitate hydratase: 127812242.
Step 3: cis-Aconitate <=> Isocitrate. Isocitrate <=> cis-Aconitate + H2O (R01900, EC 4.2.1.3). Catalysed by aconitate hydratase: 127812242.
Step 4: Isocitrate => Glyoxylate. Isocitrate <=> Succinate + Glyoxylate (R00479, EC 4.1.3.1). Catalysed by isocitrate/methylisocitrate lyase: 127792486.
Step 5: Acetyl-CoA + Glyoxylate <=> (S)-Malate. (S)-Malate + CoA <=> Acetyl-CoA + H2O + Glyoxylate (R00472, EC 2.3.3.9). Catalysed by malate synthase: 127795244.
Step 6: (S)-Malate <=> Oxaloacetate. (S)-Malate + NAD+ <=> Oxaloacetate + NADH + H+ (R00342, EC 1.1.1.37). Catalysed by malate dehydrogenase: 127799267, 127802467.

## Photorespiration (module M00532, partly present)
Step 1: D-Ribulose 1,5-bisphosphate => 2-Phosphoglycolate + 3-Phospho-D-glycerate. D-Ribulose 1,5-bisphosphate + Oxygen <=> 3-Phospho-D-glycerate + 2-Phosphoglycolate (R03140, EC 4.1.1.39). Catalysed by ribulose-bisphosphate carboxylase large chain: rbcL (28482475); ribulose-bisphosphate carboxylase small chain: 127795941, 127797931.
Step 2: 2-Phosphoglycolate => Glycolate. Reaction R01334.
Step 3: Glycolate + Oxygen <=> Glyoxylate + Hydrogen peroxide (R00475, EC 1.1.3.15). Catalysed by (S)-2-hydroxy-acid oxidase: 127792519.
Step 4: Hydrogen peroxide => Oxygen. 2 Hydrogen peroxide <=> Oxygen + 2 H2O (R00009, EC 1.11.1.6). Catalysed by catalase: 127808021.
Step 5: From the product of step 3: Glyoxylate + L-Glutamate => 2-Oxoglutarate + Glycine. Glycine + 2-Oxoglutarate <=> Glyoxylate + L-Glutamate (R00372, EC 2.6.1.4, 2.6.1.44). Catalysed by alanine-glyoxylate transaminase / (R)-3-amino-2-methylpropionate-pyruvate transaminase: 127803072; alanine-glyoxylate transaminase / serine-glyoxylate transaminase / serine-pyruvate transaminase: 127803570; glutamate--glyoxylate aminotransferase: 127810210.
- Alternative to step 5: Glyoxylate => Glycine. L-Alanine + Glyoxylate <=> Pyruvate + Glycine (R00369, EC 2.6.1.44). Catalysed by alanine-glyoxylate transaminase / (R)-3-amino-2-methylpropionate-pyruvate transaminase: 127803072; alanine-glyoxylate transaminase / serine-glyoxylate transaminase / serine-pyruvate transaminase: 127803570; glutamate--glyoxylate aminotransferase: 127810210.
Step 6: Glycine => L-Serine. Reaction R00945.
Step 7: L-Serine + Glyoxylate <=> Hydroxypyruvate + Glycine (R00588, EC 2.6.1.45). Catalysed by alanine-glyoxylate transaminase / serine-glyoxylate transaminase / serine-pyruvate transaminase: 127803570.
Step 8: Hydroxypyruvate => D-Glycerate. D-Glycerate + NAD+ <=> Hydroxypyruvate + NADH + H+ (R01388, EC 1.1.1.29). Catalysed by glycerate dehydrogenase: 127794075.
Step 9: D-Glycerate => 3-Phospho-D-glycerate. ATP + D-Glycerate <=> ADP + 3-Phospho-D-glycerate (R01514, EC 2.7.1.31). Catalysed by D-glycerate 3-kinase: 127795790.
Step 10: From the product of step 7: Glycine => Ammonia. Glycine + Tetrahydrofolate + NAD+ <=> 5,10-Methylenetetrahydrofolate + Ammonia + CO2 + NADH + H+ (R01221, EC 1.4.1.27). Catalysed by glycine cleavage system P protein (glycine dehydrogenase): 127813083; dihydrolipoyl dehydrogenase: 127802663; glycine cleavage system T protein (aminomethyltransferase): 127795611.

## Further reactions
- Formate <=> CO2. Formate + NAD+ <=> H+ + CO2 + NADH (R00519, EC 1.17.1.9). Catalysed by formate dehydrogenase: 127800360.
- Oxalate => Oxalyl-CoA. ATP + Oxalate + CoA <=> AMP + Diphosphate + Oxalyl-CoA (R01558, EC 6.2.1.8). Catalysed by oxalate---CoA ligase: 127808154.
- Glycolate <=> Glyoxylate. Glycolate + NAD+ <=> Glyoxylate + NADH + H+ (R00717, EC 1.1.1.29). Catalysed by glycerate dehydrogenase: 127794075.
- L-Glutamine + 2-Oxoglutarate => L-Glutamate. 2 L-Glutamate + 2 Oxidized ferredoxin <=> L-Glutamine + 2-Oxoglutarate + 2 Reduced ferredoxin + 2 H+ (R00021, EC 1.4.7.1). Catalysed by glutamate synthase (ferredoxin): 127790812.
- Acetate => Acetyl-CoA. ATP + Acetate + CoA <=> AMP + Diphosphate + Acetyl-CoA (R00235, EC 6.2.1.1). Catalysed by acetyl-CoA synthetase: 127793500; acetate/butyrate---CoA ligase: 127799003.
- N-Formylderivatives => Formate. Formamide + H2O <=> Formate + Ammonia (R00524, EC 3.5.1.49). Catalysed by formamidase: 127803637.
- N-Formylderivatives => Formate. 10-Formyltetrahydrofolate + H2O <=> Formate + Tetrahydrofolate (R00944, EC 3.5.1.10). Catalysed by formyltetrahydrofolate deformylase: 127812689.

## Modules complete in this genome
- Glyoxylate cycle (M00012)
- Glycine cleavage system (M00621)
